A KEGG organism pathway
Organism: Hoeflea alexandrii (Prokaryotes > Bacteria > Alphaproteobacteria > Hoeflea)
Projected from a reference pathway through KEGG orthologs, so not all of it need apply to this organism.
Only part of this genome's gene assignments is listed here.

[Interactions and regulation (reference wiring, genes placed by orthology)]
  cheD activates ABWH89_08530 [mcp]/ABWH89_09770 [mcp].
  ABWH89_00050 [cheB] activates and inhibits ABWH89_08530 [mcp]/ABWH89_09770 [mcp] by demethylation.
  The complex of ABWH89_23085 [fliM] + ABWH89_00005 [fliG] acts indirectly on motA.
  D-Ribose activates ABWH89_06150 [rbsB]/ABWH89_21685 [rbsB].

[Genes]
  ABWH89_00005: flagellar motor switch protein FliG [K02410]
  ABWH89_23085: FliM/FliN family flagellar motor switch protein [K02416]
  motA (ABWH89_23080): chemotaxis protein MotA [K02556]
  ABWH89_08530: methyl-accepting chemotaxis protein [K03406]
  ABWH89_09770: methyl-accepting chemotaxis protein [K03406]
  cheD (ABWH89_00040): chemotaxis protein CheD [K03411; EC 3.5.1.44]
  ABWH89_00050: chemotaxis response regulator protein-glutamate methylesterase [K03412; EC 3.1.1.61, 3.5.1.44]
  ABWH89_06150: sugar ABC transporter substrate-binding protein [K10439]
  ABWH89_21685: ABC transporter substrate-binding protein [K10439]

This pathway is Bacterial chemotaxis - Hoeflea alexandrii.
KEGG pathway hoax02030
Class: Cellular Processes > Cell motility
